Organism: Haematospirillum jordaniae. Proteins placed by automatic annotation (unreviewed entries).

Member: glucose-6-phosphate isomerase (EC 5.3.1.9). Genes: pgi (AY555_05360, A0A143DDT1)
  alpha-D-glucose 6-phosphate = beta-D-fructose 6-phosphate [RHEA:11816]
Member: triose-phosphate isomerase (EC 5.3.1.1). Genes: tpiA (AY555_08880, A0A143DFA8)
  D-glyceraldehyde 3-phosphate = dihydroxyacetone phosphate [RHEA:18585]

Pathway: gluconeogenesis (carbohydrate biosynthesis) in Haematospirillum jordaniae.
